Glycerophospholipid metabolism in Slackia isoflavoniconvertens (metagenomic species pangenome msp_0794)
Subsystem of Gut microbiome atlas model msp_0794, a genome-scale metabolic model of Slackia isoflavoniconvertens (metagenomic species pangenome msp_0794). It holds 9 reactions.
The model file names no subsystems; reactions are grouped by the subsystem or pathway that their identifiers have in BiGG, VMH, KEGG or MetaCyc, so a group may be only a fragment of its pathway.

1. CTP:phosphatidate cytidyltransferase, EC 2.7.7.41
   CTP + 1,2-diacyl-sn-glycerol 3-phosphate <=> PPi + CDP-diacylglycerol  (cytosol)

2. CDPdiacylglycerol:sn-glycerol-3-phosphate 3-phosphatidyltransferase, EC 2.7.8.5
   Glycerol-3-phosphate + CDP-diacylglycerol => CMP + Phosphatidylglycerophosphate  (cytosol)

3. rxn06081, EC 2.7.8.-
   CDP-diacylglycerol + Phosphatidylglycerol => CMP + Cardiolipin  (cytosol)

4. sn-Glycerol-3-phosphate:NAD+ 2-oxidoreductase, EC 1.1.1.8, 1.1.1.94, 1.1.1.261
   NADH + H+ + Glycerone-phosphate => NAD + Glycerol-3-phosphate  (cytosol)

5. sn-Glycerol-3-phosphate:(acceptor) 2-oxidoreductase, EC 1.1.99.5
   FAD + Glycerol-3-phosphate <=> Glycerone-phosphate + FADH2  (cytosol)

6. sn-Glycerol-3-phosphate:NADP+ 2-oxidoreductase, EC 1.1.1.261, 1.1.1.94
   NADPH + H+ + Glycerone-phosphate => NADP + Glycerol-3-phosphate  (cytosol)

7. S-Adenosyl-L-methionine:ethanolamine-phosphate N-methyltransferase, EC 2.1.1.103
   S-Adenosyl-L-methionine + Phosphoethanolamine => S-Adenosyl-homocysteine + H+ + N-Methylethanolamine phosphate  (cytosol)

8. S-Adenosyl-L-methionine:phosphodimethylethanolamine, EC 2.1.1.103
   S-Adenosyl-homocysteine + H+ + Phosphocholine => S-Adenosyl-L-methionine + Phosphodimethylethanolamine  (cytosol)

9. S-Adenosyl-L-methionine:methylethanolamine phosphate, EC 2.1.1.103
   S-Adenosyl-L-methionine + N-Methylethanolamine phosphate => S-Adenosyl-homocysteine + H+ + Phosphodimethylethanolamine  (cytosol)